2-deoxy-D-ribose 1-phosphate degradation in Synchytrium endobioticum

Class: Carbohydrate degradation. Proteins placed by automatic annotation (unreviewed entries).

Other members. Genes: SeMB42_g07252 (A0A507C086)
